Pathway: Base excision repair - Shewanella seohaensis
KEGG pathway sseh03410
Organism: Shewanella seohaensis (Prokaryotes > Bacteria > other Gammaproteobacteria > Shewanella)
The steps and any description are KEGG's general ones. This genome's genes are matched to them by orthology.
Class: Genetic Information Processing > Replication and repair

Base excision repair (BER) is the predominant DNA damage repair pathway for the processing of small base lesions, derived from oxidation and alkylation damages. BER is normally defined as DNA repair initiated by lesion-specific DNA glycosylases and completed by either of the two sub-pathways: short-patch BER where only one nucleotide is replaced and long-patch BER where 2-13 nucleotides are replaced. Each sub-pathway of BER relies on the formation of protein complexes that assemble at the site of the DNA lesion and facilitate repair in a coordinated fashion. This process of complex formation appears to provide an increase in specificity and efficiency to the BER pathway, thereby facilitating the maintenance of genome integrity by preventing the accumulation of highly toxic repair intermediates.

## Genes
* nth (N7V09_12215): endonuclease III [K10773; EC 3.2.2.-, 4.2.99.18]
* mutY (N7V09_17285): A/G-specific adenine glycosylase [K03575; EC 3.2.2.31]
* mutM (N7V09_02855): bifunctional DNA-formamidopyrimidine glycosylase/DNA-(apurinic or apyrimidinic site) lyase [K10563; EC 3.2.2.23, 4.2.99.18]
* N7V09_16250: helix-turn-helix domain-containing protein [K13529; EC 3.2.2.21]
* xthA (N7V09_15830): exodeoxyribonuclease III [K01142; EC 3.1.11.2]
* polA (N7V09_02750): DNA polymerase I [K02335; EC 2.7.7.7]
